Protein homeostasis > protein quality control > ER Quality Control (ERQC) machinery > BiP chaperone system > co-chaperone (ERdj7)
Capsicum annuum, MapMan bin assignment (PLAZA 5.0)

Identifier: 19.1.1.2.4
Parent bin: Protein homeostasis > protein quality control > ER Quality Control (ERQC) machinery > BiP chaperone system

Genes assigned to this bin (1):
- CAN.G569.42
